MapMan bin: RNA processing > RNA surveillance > exosome complex > associated co-factor activities > exoribonuclease (RRP6L)
Species: Triticum aestivum
Database: MapMan bin assignment (PLAZA 5.0)
Identifier: 16.4.1.2.1
Parent bin: RNA processing > RNA surveillance > exosome complex > associated co-factor activities

Genes assigned to this bin (9):
LOC123043600, LOC123044693, LOC123052556, LOC123084885, LOC123093204, LOC123098466, LOC123119026, LOC123180915, LOC123188444
